A KEGG organism pathway
Organism: Xiphophorus hellerii (green swordtail) (Eukaryotes > Animals > Fishes > other Teleostei)
Derived from the reference map by orthology, which does not show that the pathway is active here.

[Interactions and regulation (reference wiring, genes placed by orthology)]
* atm phosphorylates brca1.
* brca1 binds brip1, bard1, rbbp8, palb2 and abraxas1.
* brca1 is linked to brca2 (relation type not given).
* rbbp8 binds mre11a.
* brip1 binds topbp1.
* palb2 binds brca2.
* rad50 binds mre11a and rbbp8.
* rad50 is linked to nbn (relation type not given).
* babam1 binds babam2, brcc3 and abraxas1.
* babam1 is linked to uimc1 (relation type not given).
* sycp3 inhibits brca2.

[Genes]
* atm (116707704): serine-protein kinase ATM isoform X1 [K04728; EC 2.7.11.1]
* mre11a (116707730): double-strand break repair protein MRE11 isoform X1 [K10865]
* brip1 (116707746): Fanconi anemia group J protein isoform X1 [K15362; EC 5.6.2.3]
* rpa1 (116708100): replication protein A 70 kDa DNA-binding subunit [K07466]
* babam2 (116709373): BRISC and BRCA1-A complex member 2 [K12173]
* xrcc2 (116711594): DNA repair protein XRCC2 isoform X1 [K10879]
* rbbp8 (116711652): DNA endonuclease RBBP8 isoform X1 [K20773; EC 3.1.-.-]
* topbp1 (116712051): DNA topoisomerase 2-binding protein 1 isoform X1 [K10728]
* rpa2 (116717334): replication protein A 32 kDa subunit [K10739]
* nbn (116717622): nibrin isoform X1 [K10867]
* rad54b (116717669): DNA repair and recombination protein RAD54B isoform X1 [K10877; EC 5.6.2.-]
* pold4 (116720155): DNA polymerase delta subunit 4 isoform X1 [K03505]
* palb2 (116720734): partner and localizer of BRCA2 [K10897]
* pold3 (116722355): DNA polymerase delta subunit 3 isoform X1 [K03504]
* rad51c (116723089): DNA repair protein RAD51 homolog 3 [K10870]
* bard1 (116723662): BRCA1-associated RING domain protein 1 [K10683]
* brcc3 (116725068): lys-63-specific deubiquitinase BRCC36 [K11864; EC 3.4.19.-]
* abraxas1 (116725080): BRCA1-A complex subunit Abraxas 1 [K20774]
* rad54l (116726044): DNA repair and recombination protein RAD54 and RAD54-like protein [K10875; EC 5.6.2.-]
* babam1 (116726449): BRISC and BRCA1-A complex member 1 [K20776]
* brca1 (116726713): breast cancer type 1 susceptibility protein isoform X1 [K10605; EC 2.3.2.27]
* eme1 (116727574): crossover junction endonuclease EME1 isoform X1 [K10882; EC 3.1.22.-]
* uimc1 (116727856): BRCA1-A complex subunit RAP80 isoform X1 [K20775]
* rad51d (116728413): DNA repair protein RAD51 homolog 4 [K10871]
* rad50 (116728718): DNA repair protein RAD50 [K10866; EC 3.6.-.-]
* 116728730: replication factor A1 [K07466]
* pold2 (116729193): DNA polymerase delta subunit 2 [K02328]
* rad52 (116729322): DNA repair protein RAD52 homolog isoform X1 [K10873]
* top3b (116729396): DNA topoisomerase 3-beta-1 [K03165; EC 5.6.2.1]
* 116730872: DNA repair and recombination protein RAD54 and RAD54-like protein [K10875; EC 5.6.2.-]
* rpa3 (116731113): replication protein A 14 kDa subunit [K10740]
* sycp3 (116731357): synaptonemal complex protein 3 [K19528]
* 116731817: replication factor A2 [K10739]
* mus81 (116732064): crossover junction endonuclease MUS81 [K08991; EC 3.1.22.-]
* rad51 (116733639): DNA repair protein RAD51 homolog 1 [K04482]
* xrcc3 (116733935): DNA repair protein XRCC3 [K10880]
* top3a (116735780): DNA topoisomerase 3-alpha isoform X1 [K03165; EC 5.6.2.1]
* pold1 (116736224): DNA polymerase delta catalytic subunit [K02327; EC 2.7.7.7]
* blm (116736410): Bloom syndrome protein isoform X1 [K10901; EC 5.6.2.4]
* ssbp1 (116737035): single-stranded DNA-binding protein, mitochondrial [K03111]
* brca2 (116737613): breast cancer type 2 susceptibility protein isoform X1 [K08775]

The pathway described above: Homologous recombination - Xiphophorus hellerii (green swordtail)
KEGG pathway xhe03440
Class: Genetic Information Processing > Replication and repair

Homologous recombination (HR) is essential for the accurate repair of DNA double-strand breaks (DSBs), potentially lethal lesions. HR takes place in the late S-G2 phase of the cell cycle and involves the generation of a single-stranded region of DNA, followed by strand invasion, formation of a Holliday junction, DNA synthesis using the intact strand as a template, branch migration and resolution. It is investigated that RecA/Rad51 family proteins play a central role. The breast cancer susceptibility protein Brca2 and the RecQ helicase BLM (Bloom syndrome mutated) are tumor suppressors that maintain genome integrity, at least in part, through HR.
